One subsystem of AGORA2 Leptotrichia goodfellowii F0264, a genome-scale metabolic model of Leptotrichia goodfellowii F0264, version 2.01: 159 reactions and 15 genes (part 2 of 2).
Reactions are grouped by the subsystem they have in other AGORA2 strains.

83. anteisoheptadecanoyl-CDPdiacylglycerol-serine O-phosphatidyltransferase, EC 2.7.8.8
   CDP-1,2-dianteisoheptadecanoylglycerol (14-methyl-hexadecanoyl, anteiso-C17) + L-serine → CMP + H+ + Phosphatidylserine (14-methyl-hexadecanoyl, anteiso-C17)  (cytoplasm)
   MetaNetX MNXR28684

84. anteisoheptadecanoyl-phosphatidylserine decarboxylase, EC 4.1.1.65
   H+ + Phosphatidylserine (14-methyl-hexadecanoyl, anteiso-C17) → CO2 + Phosphatidylethanolamine (14-methyl-hexadecanoyl, anteiso-C17)  (cytoplasm)
   MetaNetX MNXR28690

85. isotetradecanoyl-glycerol-3-phosphate O-acyltransferase, EC 2.3.1.15
   Glycerol 3-phosphate + H+ + fa1coa,Iso-C14:0 CoA Isotetradecanoyl-CoA → 1-isotetradecanoyl-sn-glycerol 3-phosphate (12-methyl-tridecanoyl, iso-C14) + CoA  (cytoplasm)
   Genes: HMPREF0554_RS03930 and unknown gene
   MetaNetX MNXR28664

86. isotetradecanoyl-1-acylglycerol-3-phosphate O-acyltransferase, EC 2.3.1.51
   1-isotetradecanoyl-sn-glycerol 3-phosphate (12-methyl-tridecanoyl, iso-C14) + fa1coa,Iso-C14:0 CoA Isotetradecanoyl-CoA → CoA + H+ + 1,2-diisotetradecanoyl-sn-glycerol 3-phosphate (12-methyl-tridecanoyl, iso-C14)  (cytoplasm)
   Genes: HMPREF0554_RS06225
   MetaNetX MNXR28673

87. isotetradecanoyl-phosphatidate cytidylyltransferase, EC 2.7.7.41
   CTP + H+ + 1,2-diisotetradecanoyl-sn-glycerol 3-phosphate (12-methyl-tridecanoyl, iso-C14) → CDP-1,2-diisotetradecanoylglycerol (12-methyl-tridecanoyl, iso-C14) + Diphosphate  (cytoplasm)
   Genes: HMPREF0554_RS09090
   MetaNetX MNXR80503

88. isotetradecanoyl-CDPdiacylglycerolsn-glycerol-3-phosphate 3-phosphatidyltransferase, EC 2.7.8.5
   CDP-1,2-diisotetradecanoylglycerol (12-methyl-tridecanoyl, iso-C14) + Glycerol 3-phosphate → CMP + H+ + Phosphatidylglycerophosphate (12-methyltridecanoyl, iso-C14)  (cytoplasm)
   Genes: HMPREF0554_RS09630
   MetaNetX MNXR28718

89. isotetradecanoyl-Phosphatidylglycerophosphate phosphohydrolase, EC 3.1.3.27
   H2O + Phosphatidylglycerophosphate (12-methyltridecanoyl, iso-C14) → Phosphatidylglycerol (12-methyltridecanoyl, iso-C14) + phosphate  (cytoplasm)
   Genes: HMPREF0554_RS08210
   MetaNetX MNXR28724

90. isopentadecanoyl-glycerol-3-phosphate O-acyltransferase, EC 2.3.1.15
   Glycerol 3-phosphate + H+ + fa3coa,Iso-C15:0 CoA Isopentadecanoyl-CoA → 1-isopentadecanoyl-sn-glycerol 3-phosphate (13-methyl-tetradecanoyl, iso-C15) + CoA  (cytoplasm)
   Genes: HMPREF0554_RS03930 and unknown gene
   MetaNetX MNXR28665

91. isopentadecanoyl-1-acylglycerol-3-phosphate O-acyltransferase, EC 2.3.1.51
   1-isopentadecanoyl-sn-glycerol 3-phosphate (13-methyl-tetradecanoyl, iso-C15) + fa3coa,Iso-C15:0 CoA Isopentadecanoyl-CoA → CoA + H+ + 1,2-diisopentadecanoyl-sn-glycerol 3-phosphate (13-methyl-tetradecanoyl, iso-C15)  (cytoplasm)
   Genes: HMPREF0554_RS06225
   MetaNetX MNXR28674

92. isopentadecanoyl-phosphatidate cytidylyltransferase, EC 2.7.7.41
   CTP + H+ + 1,2-diisopentadecanoyl-sn-glycerol 3-phosphate (13-methyl-tetradecanoyl, iso-C15) → CDP-1,2-diisopentadecanoylglycerol (13-methyl-tetradecanoyl, iso-C15) + Diphosphate  (cytoplasm)
   Genes: HMPREF0554_RS09090
   MetaNetX MNXR80504

93. isopentadecanoyl-CDPdiacylglycerolsn-glycerol-3-phosphate 3-phosphatidyltransferase, EC 2.7.8.5
   CDP-1,2-diisopentadecanoylglycerol (13-methyl-tetradecanoyl, iso-C15) + Glycerol 3-phosphate → CMP + H+ + Phosphatidylglycerophosphate (13-methyltetradecanoyl, iso-C15)  (cytoplasm)
   Genes: HMPREF0554_RS09630
   MetaNetX MNXR28719

94. isopentadecanoyl-Phosphatidylglycerophosphate phosphohydrolase, EC 3.1.3.27
   H2O + Phosphatidylglycerophosphate (13-methyltetradecanoyl, iso-C15) → Phosphatidylglycerol (13-methyltetradecanoyl, iso-C15) + phosphate  (cytoplasm)
   Genes: HMPREF0554_RS08210
   MetaNetX MNXR28725

95. isohexadecanoyl-glycerol-3-phosphate O-acyltransferase, EC 2.3.1.15
   Glycerol 3-phosphate + H+ + fa6coa,Iso-C16:0 CoA Isohexadecanoyl-CoA → 1-isohexadecanoyl-sn-glycerol 3-phosphate (14-methyl-pentadecanoyl, iso-C16) + CoA  (cytoplasm)
   Genes: unknown gene and HMPREF0554_RS03930
   MetaNetX MNXR28667

96. isohexadecanoyl-1-acylglycerol-3-phosphate O-acyltransferase, EC 2.3.1.51
   1-isohexadecanoyl-sn-glycerol 3-phosphate (14-methyl-pentadecanoyl, iso-C16) + fa6coa,Iso-C16:0 CoA Isohexadecanoyl-CoA → CoA + H+ + 1,2-diisohexadecanoyl-sn-glycerol 3-phosphate (14-methyl-pentadecanoyl, iso-C16)  (cytoplasm)
   Genes: HMPREF0554_RS06225
   MetaNetX MNXR28676

97. isohexadecanoyl-phosphatidate cytidylyltransferase, EC 2.7.7.41
   CTP + H+ + 1,2-diisohexadecanoyl-sn-glycerol 3-phosphate (14-methyl-pentadecanoyl, iso-C16) → CDP-1,2-diisohexadecanoylglycerol (14-methyl-pentadecanoyl, iso-C16) + Diphosphate  (cytoplasm)
   Genes: HMPREF0554_RS09090
   MetaNetX MNXR80506

98. isohexadecanoyl-CDPdiacylglycerolsn-glycerol-3-phosphate 3-phosphatidyltransferase, EC 2.7.8.5
   CDP-1,2-diisohexadecanoylglycerol (14-methyl-pentadecanoyl, iso-C16) + Glycerol 3-phosphate → CMP + H+ + Phosphatidylglycerophosphate (14-methylpentadecanoyl, iso-C16)  (cytoplasm)
   Genes: HMPREF0554_RS09630
   MetaNetX MNXR28721

99. isohexadecanoyl-Phosphatidylglycerophosphate phosphohydrolase, EC 3.1.3.27
   H2O + Phosphatidylglycerophosphate (14-methylpentadecanoyl, iso-C16) → Phosphatidylglycerol (14-methylpentadecanoyl, iso-C16) + phosphate  (cytoplasm)
   Genes: HMPREF0554_RS08210
   MetaNetX MNXR28727

100. isoheptadecanoyl-glycerol-3-phosphate O-acyltransferase, EC 2.3.1.15
   Glycerol 3-phosphate + fa11coa, Iso-C17:0 CoA Isoheptadecanoyl-CoA → 1-isoheptadecanoyl-sn-glycerol 3-phosphate (15-methyl-hexadecanoyl, iso-C17) + CoA  (cytoplasm)
   Genes: HMPREF0554_RS03930 and unknown gene
   MetaNetX MNXR28662

101. isoheptadecanoyl-1-acylglycerol-3-phosphate O-acyltransferase, EC 2.3.1.51
   1-isoheptadecanoyl-sn-glycerol 3-phosphate (15-methyl-hexadecanoyl, iso-C17) + fa11coa, Iso-C17:0 CoA Isoheptadecanoyl-CoA → CoA + 1,2-diisoheptadecanoyl-sn-glycerol 3-phosphate (15-methyl-hexadecanoyl, iso-C17)  (cytoplasm)
   Genes: HMPREF0554_RS06225
   MetaNetX MNXR28672

102. isoheptadecanoyl-phosphatidate cytidylyltransferase, EC 2.7.7.41
   CTP + H+ + 1,2-diisoheptadecanoyl-sn-glycerol 3-phosphate (15-methyl-hexadecanoyl, iso-C17) → CDP-1,2-diisoheptadecanoylglycerol (15-methyl-hexadecanoyl, iso-C17) + Diphosphate  (cytoplasm)
   Genes: HMPREF0554_RS09090
   MetaNetX MNXR80501

103. isoheptadecanoyl-CDPdiacylglycerolsn-glycerol-3-phosphate 3-phosphatidyltransferase, EC 2.7.8.5
   CDP-1,2-diisoheptadecanoylglycerol (15-methyl-hexadecanoyl, iso-C17) + Glycerol 3-phosphate → CMP + H+ + Phosphatidylglycerophosphate (15-methyl-hexadecanoyl, iso-C17)  (cytoplasm)
   Genes: HMPREF0554_RS09630
   MetaNetX MNXR28716

104. isoheptadecanoyl-Phosphatidylglycerophosphate phosphohydrolase, EC 3.1.3.27
   H2O + Phosphatidylglycerophosphate (15-methyl-hexadecanoyl, iso-C17) → Phosphatidylglycerol (15-methyl-hexadecanoyl, iso-C17) + phosphate  (cytoplasm)
   Genes: HMPREF0554_RS08210
   MetaNetX MNXR28722

105. isoheptadecanoyl-CDPdiacylglycerol-serine O-phosphatidyltransferase, EC 2.7.8.8
   CDP-1,2-diisoheptadecanoylglycerol (15-methyl-hexadecanoyl, iso-C17) + L-serine → CMP + H+ + Phosphatidylserine (15-methyl-hexadecanoyl, iso-C17)  (cytoplasm)
   MetaNetX MNXR28683

106. isoheptadecanoyl-phosphatidylserine decarboxylase, EC 4.1.1.65
   H+ + Phosphatidylserine (15-methyl-hexadecanoyl, iso-C17) → CO2 + Phosphatidylethanolamine (15-methyl-hexadecanoyl, iso-C17)  (cytoplasm)
   MetaNetX MNXR28689

107. glycerol-3-phosphate dehydrogenase (NADP), EC 1.1.1.94
   Glycerol 3-phosphate + NADP+ → Dihydroxyacetone phosphate + H+ + NADPH  (cytoplasm)
   Genes: HMPREF0554_RS03925
   Rhea 11099; KEGG R00844; MetaNetX MNXR99877

108. apolipoprotein N acyl transferase, EC 2.3.1.-
   Acetyl-CoA + H2O + 2,3,4,5-Tetrahydrodipicolinate ⇌ N Acetyl L 2 amino 6 oxopimelate + CoA  (cytoplasm)
   Genes: HMPREF0554_RS06245
   MetaNetX MNXR7835

109. diacylglycerol kinase (n-C12:0), EC 2.7.1.107
   1,2-Diacyl-sn-glycerol (didodecanoyl, n-C12:0) + ATP → ADP + H+ + 1,2-didodecanoyl-sn-glycerol 3-phosphate  (cytoplasm)
   Genes: HMPREF0554_RS03015
   MetaNetX MNXR94179

110. diacylglycerol kinase (n-C14:0), EC 2.7.1.107
   1,2-Diacyl-sn-glycerol (ditetradecanoyl, n-C14:0) + ATP → ADP + H+ + 1,2-ditetradecanoyl-sn-glycerol 3-phosphate  (cytoplasm)
   Genes: HMPREF0554_RS03015
   MetaNetX MNXR94180

111. diacylglycerol kinase (n-C14:1), EC 2.7.1.107
   1,2-Diacyl-sn-glycerol (ditetradec-7-enoyl, n-C14:1) + ATP → ADP + H+ + 1,2-ditetradec-7-enoyl-sn-glycerol 3-phosphate  (cytoplasm)
   Genes: HMPREF0554_RS03015
   MetaNetX MNXR94181

112. diacylglycerol kinase (n-C16:0), EC 2.7.1.107
   1,2-Diacyl-sn-glycerol (dihexadecanoyl, n-C16:0) + ATP → ADP + H+ + 1,2-dihexadecanoyl-sn-glycerol 3-phosphate  (cytoplasm)
   Genes: HMPREF0554_RS03015
   MetaNetX MNXR82117

113. diacylglycerol kinase (n-C16:1), EC 2.7.1.107
   1,2-Diacyl-sn-glycerol (dihexadec-9-enoyl, n-C16:1) + ATP → ADP + H+ + 1,2-dihexadec-9-enoyl-sn-glycerol 3-phosphate  (cytoplasm)
   Genes: HMPREF0554_RS03015
   MetaNetX MNXR94182

114. diacylglycerol kinase (n-C18:0), EC 2.7.1.107
   1,2-Diacyl-sn-glycerol (dioctadecanoyl, n-C18:0) + ATP → ADP + H+ + 1,2-dioctadecanoyl-sn-glycerol 3-phosphate  (cytoplasm)
   Genes: HMPREF0554_RS03015
   MetaNetX MNXR94183

115. diacylglycerol kinase (n-C18:1), EC 2.7.1.107
   1,2-Diacyl-sn-glycerol (dioctadec-11-enoyl, n-C18:1) + ATP → ADP + H+ + 1,2-dioctadec-11-enoyl-sn-glycerol 3-phosphate  (cytoplasm)
   Genes: HMPREF0554_RS03015
   MetaNetX MNXR94184

116. Glycerophosphodiester Phosphodiesterase (Glycerophosphocholine), EC 3.1.4.2, 3.1.4.46
   sn-Glycero-3-phosphocholine + H2O → Choline + Glycerol 3-phosphate + H+  (cytoplasm)
   Genes: HMPREF0554_RS06110
   Rhea 16064; KEGG R01030; MetaNetX MNXR100410

117. anteisoheptadecanoyl-Diacylglycerol kinase, EC 2.7.1.107
   1,2-Dianteisoheptadecanoyl-sn-glycerol + ATP → ADP + H+ + 1,2-dianteisoheptadecanoyl-sn-glycerol 3-phosphate (14-methyl-hexadecanoyl, anteiso-C17)  (cytoplasm)
   Genes: HMPREF0554_RS03015
   MetaNetX MNXR28711

118. anteisopentadecanoyl-Diacylglycerol kinase, EC 2.7.1.107
   1,2-Dianteisopentadecanoyl-sn-glycerol + ATP → ADP + H+ + 1,2-dianteisopentadecanoyl-sn-glycerol 3-phosphate (12-methyl-tetradecanoyl, anteiso-C15)  (cytoplasm)
   Genes: HMPREF0554_RS03015
   MetaNetX MNXR28714

119. isoheptadecanoyl-Diacylglycerol kinase, EC 2.7.1.107
   1,2-Diisoheptadecanoyl-sn-glycerol + ATP → ADP + H+ + 1,2-diisoheptadecanoyl-sn-glycerol 3-phosphate (15-methyl-hexadecanoyl, iso-C17)  (cytoplasm)
   Genes: HMPREF0554_RS03015
   MetaNetX MNXR28710

120. isohexadecanoyl-Diacylglycerol kinase, EC 2.7.1.107
   1,2-Diisohexadecanoyl-sn-glycerol + ATP → ADP + H+ + 1,2-diisohexadecanoyl-sn-glycerol 3-phosphate (14-methyl-pentadecanoyl, iso-C16)  (cytoplasm)
   Genes: HMPREF0554_RS03015
   MetaNetX MNXR28715

121. isopentadecanoyl-Diacylglycerol kinase, EC 2.7.1.107
   1,2-Diisopentadecanoyl-sn-glycerol + ATP → ADP + H+ + 1,2-diisopentadecanoyl-sn-glycerol 3-phosphate (13-methyl-tetradecanoyl, iso-C15)  (cytoplasm)
   Genes: HMPREF0554_RS03015
   MetaNetX MNXR28713

122. isotetradecanoyl-Diacylglycerol kinase, EC 2.7.1.107
   1,2-Diisotetradecanoyl-sn-glycerol + ATP → ADP + H+ + 1,2-diisotetradecanoyl-sn-glycerol 3-phosphate (12-methyl-tridecanoyl, iso-C14)  (cytoplasm)
   Genes: HMPREF0554_RS03015
   MetaNetX MNXR28712

123. Lysophospholipase L1 (2-acylglycerophosphoethanolamine, n-C12:0), EC 3.1.1.5
   1-Acyl-sn-glycero-3-phosphoethanolamine (n-C12:0) + H2O → laurate + sn-Glycero-3-phosphoethanolamine + H+  (cytoplasm)
   Genes: HMPREF0554_RS03660
   MetaNetX MNXR94194

124. Glycerophosphodiester phosphodiesterase (Glycerophosphoethanolamine), EC 3.1.4.46
   sn-Glycero-3-phosphoethanolamine + H2O → Ethanolamine + Glycerol 3-phosphate + H+  (cytoplasm)
   Genes: HMPREF0554_RS06110
   MetaNetX MNXR2803

125. Lysophospholipase L1 (2-acylglycerophosphoethanolamine, n-C14:0), EC 3.1.1.5
   1-Acyl-sn-glycero-3-phosphoethanolamine (n-C14:0) + H2O → sn-Glycero-3-phosphoethanolamine + H+ + tetradecanoate (n-C14:0)  (cytoplasm)
   Genes: HMPREF0554_RS03660
   MetaNetX MNXR3277

126. Lysophospholipase L1 (2-acylglycerophosphoethanolamine, n-C14:1), EC 3.1.1.5
   1-Acyl-sn-glycero-3-phosphoethanolamine (n-C14:1) + H2O → sn-Glycero-3-phosphoethanolamine + H+ + tetradecenoate (n-C14:1)  (cytoplasm)
   Genes: HMPREF0554_RS03660
   MetaNetX MNXR94195

127. Lysophospholipase L1 (2-acylglycerophosphoethanolamine, n-C16:0), EC 3.1.1.5
   1-Acyl-sn-glycero-3-phosphoethanolamine (n-C16:0) + H2O → sn-Glycero-3-phosphoethanolamine + H+ + Hexadecanoate (n-C16:0)  (cytoplasm)
   Genes: HMPREF0554_RS03660
   MetaNetX MNXR3279

128. Lysophospholipase L1 (2-acylglycerophosphoethanolamine, n-C16:1), EC 3.1.1.5
   1-Acyl-sn-glycero-3-phosphoethanolamine (n-C16:1) + H2O → sn-Glycero-3-phosphoethanolamine + H+ + Hexadecenoate (n-C16:1)  (cytoplasm)
   Genes: HMPREF0554_RS03660
   MetaNetX MNXR94196

129. Lysophospholipase L1 (2-acylglycerophosphoethanolamine, n-C18:0), EC 3.1.1.5
   1-Acyl-sn-glycero-3-phosphoethanolamine (n-C18:0) + H2O → sn-Glycero-3-phosphoethanolamine + H+ + octadecanoate (n-C18:0)  (cytoplasm)
   Genes: HMPREF0554_RS03660
   MetaNetX MNXR80382

130. Lysophospholipase L1 (2-acylglycerophosphoethanolamine, n-C18:1), EC 3.1.1.5
   1-Acyl-sn-glycero-3-phosphoethanolamine (n-C18:1) + H2O → sn-Glycero-3-phosphoethanolamine + H+ + octadecenoate (n-C18:1)  (cytoplasm)
   Genes: HMPREF0554_RS03660
   MetaNetX MNXR80383

131. Lysophospholipase L1 (2-acylglycerophosphoglycerol, n-C12:0), EC 3.1.1.5
   1-Acyl-sn-glycero-3-phosphoglycerol (n-C12:0) + H2O → laurate + Glycerophosphoglycerol + H+  (cytoplasm)
   Genes: HMPREF0554_RS03660
   MetaNetX MNXR94197

132. Glycerophosphodiester phosphodiesterase (Glycerophosphoglycerol), EC 3.1.4.46
   Glycerophosphoglycerol + H2O → Glycerol 3-phosphate + Glycerol + H+  (cytoplasm)
   Genes: HMPREF0554_RS06110
   MetaNetX MNXR69183

133. Lysophospholipase L1 (2-acylglycerophosphoglycerol, n-C14:0), EC 3.1.1.5
   1-Acyl-sn-glycero-3-phosphoglycerol (n-C14:0) + H2O → Glycerophosphoglycerol + H+ + tetradecanoate (n-C14:0)  (cytoplasm)
   Genes: HMPREF0554_RS03660
   MetaNetX MNXR94198

134. Lysophospholipase L1 (2-acylglycerophosphoglycerol, n-C14:1), EC 3.1.1.5
   1-Acyl-sn-glycero-3-phosphoglycerol (n-C14:1) + H2O → Glycerophosphoglycerol + H+ + tetradecenoate (n-C14:1)  (cytoplasm)
   Genes: HMPREF0554_RS03660
   MetaNetX MNXR94199

135. Lysophospholipase L1 (2-acylglycerophosphoglycerol, n-C16:0), EC 3.1.1.5
   1-Acyl-sn-glycero-3-phosphoglycerol (n-C16:0) + H2O → Glycerophosphoglycerol + H+ + Hexadecanoate (n-C16:0)  (cytoplasm)
   Genes: HMPREF0554_RS03660
   MetaNetX MNXR94200

136. Lysophospholipase L1 (2-acylglycerophosphoglycerol, n-C16:1), EC 3.1.1.5
   1-Acyl-sn-glycero-3-phosphoglycerol (n-C16:1) + H2O → Glycerophosphoglycerol + H+ + Hexadecenoate (n-C16:1)  (cytoplasm)
   Genes: HMPREF0554_RS03660
   MetaNetX MNXR94201

137. Lysophospholipase L1 (2-acylglycerophosphoglycerol, n-C18:0), EC 3.1.1.5
   1-Acyl-sn-glycero-3-phosphoglycerol (n-C18:0) + H2O → Glycerophosphoglycerol + H+ + octadecanoate (n-C18:0)  (cytoplasm)
   Genes: HMPREF0554_RS03660
   MetaNetX MNXR94202

138. Lysophospholipase L1 (2-acylglycerophosphoglycerol, n-C18:1), EC 3.1.1.5
   1-Acyl-sn-glycero-3-phosphoglycerol (n-C18:1) + H2O → Glycerophosphoglycerol + H+ + octadecenoate (n-C18:1)  (cytoplasm)
   Genes: HMPREF0554_RS03660
   MetaNetX MNXR69346

139. Lysophospholipase L2 (2-acylglycerophosphotidate, n-C12:0), EC 3.1.1.5
   2-dodecanoyl-sn-glycerol 3-phosphate + H2O → laurate + Glycerol 3-phosphate + 2 H+  (cytoplasm)
   Genes: HMPREF0554_RS03660
   MetaNetX MNXR69347

140. Lysophospholipase L2 (2-acylglycerophosphotidate, n-C14:0), EC 3.1.1.5
   2-tetradecanoyl-sn-glycerol 3-phosphate + H2O → Glycerol 3-phosphate + 2 H+ + tetradecanoate (n-C14:0)  (cytoplasm)
   Genes: HMPREF0554_RS03660
   MetaNetX MNXR69348

141. Lysophospholipase L2 (2-acylglycerophosphotidate, n-C14:1), EC 3.1.1.5
   2-tetradec-7-enoyl-sn-glycerol 3-phosphate + H2O → Glycerol 3-phosphate + 2 H+ + tetradecenoate (n-C14:1)  (cytoplasm)
   Genes: HMPREF0554_RS03660
   MetaNetX MNXR69349

142. Lysophospholipase L2 (2-acylglycerophosphotidate, n-C16:0), EC 3.1.1.5
   2-hexadecanoyl-sn-glycerol 3-phosphate + H2O → Glycerol 3-phosphate + 2 H+ + Hexadecanoate (n-C16:0)  (cytoplasm)
   Genes: HMPREF0554_RS03660
   MetaNetX MNXR83224

143. Lysophospholipase L2 (2-acylglycerophosphotidate, n-C16:1), EC 3.1.1.5
   2-hexadec-9-enoyl-sn-glycerol 3-phosphate + H2O → Glycerol 3-phosphate + 2 H+ + Hexadecenoate (n-C16:1)  (cytoplasm)
   Genes: HMPREF0554_RS03660
   MetaNetX MNXR80385

144. Lysophospholipase L2 (2-acylglycerophosphotidate, n-C18:0), EC 3.1.1.5
   2-octadecanoyl-sn-glycerol 3-phosphate + H2O → Glycerol 3-phosphate + 2 H+ + octadecanoate (n-C18:0)  (cytoplasm)
   Genes: HMPREF0554_RS03660
   MetaNetX MNXR83225

145. Lysophospholipase L2 (2-acylglycerophosphotidate, n-C18:1), EC 3.1.1.5
   2-octadec-11-enoyl-sn-glycerol 3-phosphate + H2O → Glycerol 3-phosphate + 2 H+ + octadecenoate (n-C18:1)  (cytoplasm)
   Genes: HMPREF0554_RS03660
   MetaNetX MNXR69352

146. Lysophospholipase L2 (2-acylglycerophosphoethanolamine, n-C12:0), EC 3.1.1.5
   2-Acyl-sn-glycero-3-phosphoethanolamine (n-C12:0) + H2O → laurate + sn-Glycero-3-phosphoethanolamine + H+  (cytoplasm)
   Genes: HMPREF0554_RS03660
   MetaNetX MNXR94217

147. Lysophospholipase L2 (2-acylglycerophosphoethanolamine, n-C14:0), EC 3.1.1.5
   2-Acyl-sn-glycero-3-phosphoethanolamine (n-C14:0) + H2O → sn-Glycero-3-phosphoethanolamine + H+ + tetradecanoate (n-C14:0)  (cytoplasm)
   Genes: HMPREF0554_RS03660
   MetaNetX MNXR3312

148. Lysophospholipase L2 (2-acylglycerophosphoethanolamine, n-C14:1), EC 3.1.1.5
   2-Acyl-sn-glycero-3-phosphoethanolamine (n-C14:1) + H2O → sn-Glycero-3-phosphoethanolamine + H+ + tetradecenoate (n-C14:1)  (cytoplasm)
   Genes: HMPREF0554_RS03660
   MetaNetX MNXR94218

149. Lysophospholipase L2 (2-acylglycerophosphoethanolamine, n-C16:0), EC 3.1.1.5
   2-Acyl-sn-glycero-3-phosphoethanolamine (n-C16:0) + H2O → sn-Glycero-3-phosphoethanolamine + H+ + Hexadecanoate (n-C16:0)  (cytoplasm)
   Genes: HMPREF0554_RS03660
   MetaNetX MNXR69370

150. Lysophospholipase L2 (2-acylglycerophosphoethanolamine, n-C16:1), EC 3.1.1.5
   2-Acyl-sn-glycero-3-phosphoethanolamine (n-C16:1) + H2O → sn-Glycero-3-phosphoethanolamine + H+ + Hexadecenoate (n-C16:1)  (cytoplasm)
   Genes: HMPREF0554_RS03660
   MetaNetX MNXR94219

151. Lysophospholipase L2 (2-acylglycerophosphoethanolamine, n-C18:0), EC 3.1.1.5
   2-Acyl-sn-glycero-3-phosphoethanolamine (n-C18:0) + H2O → sn-Glycero-3-phosphoethanolamine + H+ + octadecanoate (n-C18:0)  (cytoplasm)
   Genes: HMPREF0554_RS03660
   MetaNetX MNXR69371

152. Lysophospholipase L2 (2-acylglycerophosphoethanolamine, n-C18:1), EC 3.1.1.5
   2-Acyl-sn-glycero-3-phosphoethanolamine (n-C18:1) + H2O → sn-Glycero-3-phosphoethanolamine + H+ + octadecenoate (n-C18:1)  (cytoplasm)
   Genes: HMPREF0554_RS03660
   MetaNetX MNXR94220

153. Lysophospholipase L2 (2-acylglycerophosphoglycerol, n-C12:0), EC 3.1.1.5
   2-Acyl-sn-glycero-3-phosphoglycerol (n-C12:0) + H2O → laurate + Glycerophosphoglycerol + H+  (cytoplasm)
   Genes: HMPREF0554_RS03660
   MetaNetX MNXR94221

154. Lysophospholipase L2 (2-acylglycerophosphoglycerol, n-C14:0), EC 3.1.1.5
   2-Acyl-sn-glycero-3-phosphoglycerol (n-C14:0) + H2O → Glycerophosphoglycerol + H+ + tetradecanoate (n-C14:0)  (cytoplasm)
   Genes: HMPREF0554_RS03660
   MetaNetX MNXR94222

155. Lysophospholipase L2 (2-acylglycerophosphoglycerol, n-C14:1), EC 3.1.1.5
   2-Acyl-sn-glycero-3-phosphoglycerol (n-C14:1) + H2O → Glycerophosphoglycerol + H+ + tetradecenoate (n-C14:1)  (cytoplasm)
   Genes: HMPREF0554_RS03660
   MetaNetX MNXR94223

156. Lysophospholipase L2 (2-acylglycerophosphoglycerol, n-C16:0), EC 3.1.1.5
   2-Acyl-sn-glycero-3-phosphoglycerol (n-C16:0) + H2O → Glycerophosphoglycerol + H+ + Hexadecanoate (n-C16:0)  (cytoplasm)
   Genes: HMPREF0554_RS03660
   MetaNetX MNXR94224

157. Lysophospholipase L2 (2-acylglycerophosphoglycerol, n-C16:1), EC 3.1.1.5
   2-Acyl-sn-glycero-3-phosphoglycerol (n-C16:1) + H2O → Glycerophosphoglycerol + H+ + Hexadecenoate (n-C16:1)  (cytoplasm)
   Genes: HMPREF0554_RS03660
   MetaNetX MNXR94225

158. Lysophospholipase L2 (2-acylglycerophosphoglycerol, n-C18:0), EC 3.1.1.5
   2-Acyl-sn-glycero-3-phosphoglycerol (n-C18:0) + H2O → Glycerophosphoglycerol + H+ + octadecanoate (n-C18:0)  (cytoplasm)
   Genes: HMPREF0554_RS03660
   MetaNetX MNXR94226

159. Lysophospholipase L2 (2-acylglycerophosphoglycerol, n-C18:1), EC 3.1.1.5
   2-Acyl-sn-glycero-3-phosphoglycerol (n-C18:1) + H2O → Glycerophosphoglycerol + H+ + octadecenoate (n-C18:1)  (cytoplasm)
   Genes: HMPREF0554_RS03660
   MetaNetX MNXR94227

Subsystem: Glycerophospholipid metabolism